Pentose phosphate pathway in Pseudonaja textilis

Class: Carbohydrate degradation. Proteins placed by automatic annotation (unreviewed entries).

Sub-pathway: D-glyceraldehyde 3-phosphate and beta-D-fructose 6-phosphate from D-ribose 5-phosphate and D-xylulose 5-phosphate (non-oxidative stage)
Step 2 of 3: transaldolase (EC 2.2.1.2). Genes: TALDO1 (A0A670XT57)
  D-sedoheptulose 7-phosphate + D-glyceraldehyde 3-phosphate = D-erythrose 4-phosphate + beta-D-fructose 6-phosphate [RHEA:17053]

Sub-pathway: D-ribulose 5-phosphate from D-glucose 6-phosphate (oxidative stage)
Step 1 of 3: glucose-6-phosphate dehydrogenase (NADP(+)) (EC 1.1.1.49); glucose-6-phosphate dehydrogenase [NAD(P)(+)] (EC 1.1.1.363). Genes: G6PD (A0A670Y3Q0)
  D-glucose 6-phosphate + NADP(+) = 6-phospho-D-glucono-1,5-lactone + NADPH + H(+) [RHEA:15841]
Step 2 of 3: 6-phosphogluconolactonase (EC 3.1.1.31). Genes: PGLS (A0A670YXG8)
  6-phospho-D-glucono-1,5-lactone + H2O = 6-phospho-D-gluconate + H(+) [RHEA:12556]
Step 3 of 3: phosphogluconate dehydrogenase (NADP(+)-dependent, decarboxylating) (EC 1.1.1.44). Genes: PGD (A0A670YBU7)
  6-phospho-D-gluconate + NADP(+) = D-ribulose 5-phosphate + CO2 + NADPH [RHEA:10116]

Not placed at a step:
Other members. Genes: H6PD (A0A670YFY9), RPIA (A0A670ZGT9)
